Protoporphyrin-IX biosynthesis in Histidinibacterium aquaticum

Class: Porphyrin-containing compound metabolism. Proteins placed by automatic annotation (unreviewed entries).

Sub-pathway: 5-aminolevulinate from glycine
Step 1 of 1: 5-aminolevulinate synthase (EC 2.3.1.37). Genes: hemA (F3S47_14005, A0A5J5GGL8), hemA (F3S47_06790, A0A5J5GLF3)
  succinyl-CoA + glycine + H(+) = 5-aminolevulinate + CO2 + CoA [RHEA:12921]

Sub-pathway: coproporphyrinogen-III from 5-aminolevulinate
Step 1 of 4: porphobilinogen synthase (EC 4.2.1.24). Genes: hemB (F3S47_08195, A0A5J5GNW4)
  2 5-aminolevulinate = porphobilinogen + 2 H2O + H(+) [RHEA:24064]
Step 2 of 4: hydroxymethylbilane synthase (EC 2.5.1.61). Genes: hemC (F3S47_18260, A0A5J5GAW3)
  4 porphobilinogen + H2O = hydroxymethylbilane + 4 NH4(+) [RHEA:13185]
Step 4 of 4: uroporphyrinogen decarboxylase (EC 4.1.1.37). Genes: hemE (F3S47_18265, A0A5J5GB45)
  uroporphyrinogen III + 4 H(+) = coproporphyrinogen III + 4 CO2 [RHEA:19865]

Sub-pathway: protoporphyrinogen-IX from coproporphyrinogen-III (AdoMet route)
Step 1 of 1: coproporphyrinogen dehydrogenase (EC 1.3.98.3). Genes: hemN (F3S47_16095, A0A5J5GE54), hemN (F3S47_02210, A0A5J5GP34)
  coproporphyrinogen III + 2 S-adenosyl-L-methionine = protoporphyrinogen IX + 2 5'-deoxyadenosine + 2 L-methionine + 2 CO2 [RHEA:15425]

Sub-pathway: protoporphyrin-IX from protoporphyrinogen-IX
Step 1 of 1. Genes: F3S47_04495 (A0A5J5GQ80)
  protoporphyrinogen IX + 3 A = protoporphyrin IX + 3 AH2 [RHEA:62000]
